EMBL GEMs Magnetospirillum moscoviense BB 1: Murein Biosynthesis
Organism: Magnetospirillum moscoviense BB 1
13 reactions and 9 genes.
The model file names no subsystems; reactions are grouped by the subsystem or pathway that their identifiers have in BiGG, VMH, KEGG or MetaCyc, so a group may be only a fragment of its pathway.

1. N-Acetylneuraminate pyruvate-lyase (ACNPLYS), EC 2.5.1.56
   N-Acetyl-D-mannosamine + H2O + Phosphoenolpyruvate -> N-Acetylneuraminate + Phosphate  (cytosol)
   Genes: WP_068498017.1 or WP_082910708.1

2. Murein D,D-carboxypeptidase (murein5p3p) (periplasm) (MDDCP5pp), EC 3.4.16.4
   H2O + Two linked disacharide pentapeptide and tripeptide murein units (uncrosslinked, middle of chain) -> D-Alanine + Two linked disacharide tetrapeptide and tripeptide murein units (uncrosslinked, middle of chain)  (periplasm)
   Genes: WP_068497263.1 or WP_082911022.1 or WP_082911032.1

3. Murein L,D-carboxypeptidase (murein4p3p) (periplasm) (MLDCP2Bpp), EC 3.4.17.13
   H2O + Two linked disacharide tetrapeptide and tripeptide murein units (uncrosslinked, middle of chain) -> D-Alanine + Two linked disacharide tripeptide murein units (uncrosslinked, middle of chain)  (periplasm)

4. Murein polymerizing transglycosylase (MPTG)
   2 Undecaprenyl-diphospho-N-acetylmuramoyl-(N-acetylglucosamine)-L-ala-D-glu-meso-2,6-diaminopimeloyl-D-ala-D-ala [cytosol] -> 2 H+ [cytosol] + 2 Undecaprenyl diphosphate [cytosol] + Two linked disacharide pentapeptide murein units (uncrosslinked, middle of chain) [periplasm]
   Genes: WP_068496822.1 or WP_068498959.1 or WP_068504479.1

5. Murein crosslinking transpeptidase 1A:(A2pm->D-ala) (periplasm) (MCTP1App)
   Two linked disacharide pentapeptide murein units (uncrosslinked, middle of chain) -> D-Alanine + Two disacharide linked murein units, pentapeptide crosslinked tetrapeptide (A2pm->D-ala) (middle of chain)  (periplasm)
   Genes: WP_068499072.1 or WP_068504479.1

6. Murein D,D-carboxypeptidase (murein5px4p) (periplasm) (MDDCP1pp), EC 3.4.16.4
   H2O + Two disacharide linked murein units, pentapeptide crosslinked tetrapeptide (A2pm->D-ala) (middle of chain) -> D-Alanine + Two disacharide linked murein units, tetrapeptide corsslinked tetrapeptide (A2pm->D-ala) (middle of chain)  (periplasm)
   Genes: WP_068497263.1 or WP_082911022.1 or WP_082911032.1

7. Murein crosslinking transpeptidase 1B:(A2pm->A2pm) (periplasm) (MCTP1Bpp)
   Two linked disacharide pentapeptide murein units (uncrosslinked, middle of chain) -> D-Alanyl-D-alanine + Two disacharide linked murein units, pentapeptide corsslinked tripeptide (A2pm->A2pm) (middle of chain)  (periplasm)
   Genes: WP_068499072.1

8. Murein D,D-carboxypeptidase (murein5p5p) (periplasm) (MDDCP3pp), EC 3.4.16.4
   H2O + Two linked disacharide pentapeptide murein units (uncrosslinked, middle of chain) -> D-Alanine + Two linked disacharide pentapeptide and tetrapeptide murein units (uncrosslinked, middle of chain)  (periplasm)
   Genes: WP_068497263.1 or WP_082911022.1 or WP_082911032.1

9. Murein D,D-carboxypeptidase (murein5p4p) (periplasm) (MDDCP4pp), EC 3.4.16.4
   H2O + Two linked disacharide pentapeptide and tetrapeptide murein units (uncrosslinked, middle of chain) -> D-Alanine + Two linked disacharide tetrapeptide murein units (uncrosslinked, middle of chain)  (periplasm)
   Genes: WP_068497263.1 or WP_082911022.1 or WP_082911032.1

10. Murein L,D-carboxypeptidase (murein4p4p) (periplasm) (MLDCP1Bpp), EC 3.4.17.13
   H2O + Two linked disacharide tetrapeptide murein units (uncrosslinked, middle of chain) -> D-Alanine + Two linked disacharide tetrapeptide and tripeptide murein units (uncrosslinked, middle of chain)  (periplasm)

11. Murein polymerizing transglycosylase 2 (three linked units) (MPTG2)
   Undecaprenyl-diphospho-N-acetylmuramoyl-(N-acetylglucosamine)-L-ala-D-glu-meso-2,6-diaminopimeloyl-D-ala-D-ala [cytosol] + Two linked disacharide pentapeptide murein units (uncrosslinked, middle of chain) [periplasm] -> H+ [cytosol] + Undecaprenyl diphosphate [cytosol] + Three linked disacharide pentapeptide murein units (uncrosslinked, middle of chain) [periplasm]

12. Murein crosslinking transpeptidase 1A:(A2pm->D-ala) (periplasm) (MCTP2App)
   Three linked disacharide pentapeptide murein units (uncrosslinked, middle of chain) -> 2 D-Alanine + Three disacharide linked murein units (pentapeptide crosslinked tetrapeptide (A2pm->D-ala) tetrapeptide corsslinked tetrapeptide (A2pm->D-ala)) (middle of chain)  (periplasm)
   Genes: WP_068499072.1 or WP_068504479.1

13. Murein D,D-carboxypeptidase (murein5px4px4p) (periplasm) (MDDCP2pp), EC 3.4.16.4
   H2O + Three disacharide linked murein units (pentapeptide crosslinked tetrapeptide (A2pm->D-ala) tetrapeptide corsslinked tetrapeptide (A2pm->D-ala)) (middle of chain) -> D-Alanine + Three disacharide linked murein units (tetrapeptide crosslinked tetrapeptide (A2pm->D-ala) & tetrapeptide corsslinked tetrapeptide (A2pm->D-ala)) (middle of chain)  (periplasm)
   Genes: WP_068497263.1 or WP_082911022.1 or WP_082911032.1

Genes: WP_068498017.1, WP_082910708.1, WP_068499072.1, WP_068504479.1, WP_068497263.1, WP_082911022.1, WP_082911032.1, WP_068496822.1, WP_068498959.1